Methylamine degradation in Bacillus cytotoxicus NVH 391-98

Class: One-carbon metabolism. Proteins placed by automatic annotation (unreviewed entries).

Other members. Genes: Bcer98_0322 (A7GKM6)
